LPS core biosynthesis in Amphritea balenae

Class: Bacterial outer membrane biogenesis. Proteins placed by automatic annotation (unreviewed entries).

Member: D-glycero-beta-D-manno-heptose-7-phosphate kinase (EC 2.7.1.167); D-glycero-beta-D-manno-heptose 1-phosphate adenylyltransferase (EC 2.7.7.70). Genes: hldE (EHS89_18255, A0A3P1SJF7)
  D-glycero-beta-D-manno-heptose 7-phosphate + ATP = D-glycero-beta-D-manno-heptose 1,7-bisphosphate + ADP + H(+) [RHEA:27473]
  D-glycero-beta-D-manno-heptose 1-phosphate + ATP + H(+) = ADP-D-glycero-beta-D-manno-heptose + diphosphate [RHEA:27465]
Member: lipid IVA 3-deoxy-D-manno-octulosonic acid transferase (EC 2.4.99.12). Genes: EHS89_18275 (A0A3P1SJF2)
  lipid IVA (E. coli) + CMP-3-deoxy-beta-D-manno-octulosonate = alpha-Kdo-(2->6)-lipid IVA (E. coli) + CMP + H(+) [RHEA:28066]
